A KEGG organism pathway
Organism: Rhizobium brockwellii (Prokaryotes > Bacteria > Alphaproteobacteria > Rhizobium)
Genes are placed on KEGG's reference pathway by orthology. The organism may not use every step.

Reaction sequence 1 (genes listed for only part of it):
Step 1: Acetyl-CoA => Pyruvate. Reaction R01196 or R10866. No gene is listed for this step.
Step 2: Pyruvate => Phosphoenolpyruvate. ATP + Pyruvate + Orthophosphate <=> AMP + Phosphoenolpyruvate + Diphosphate (R00206, EC 2.7.9.1). Catalysed by pyruvate, orthophosphate dikinase: RLCC275e_03500.
Step 3: Phosphoenolpyruvate => Oxaloacetate. Reaction R00345. No gene is listed for this step.
- Alternative to steps 2-3: Pyruvate => Oxaloacetate. ATP + Pyruvate + HCO3- <=> ADP + Orthophosphate + Oxaloacetate (R00344, EC 6.4.1.1). Catalysed by pyruvate carboxylase: pyc (RLCC275e_21415).
Step 4: Oxaloacetate => (S)-Malate. (S)-Malate + NAD+ <=> Oxaloacetate + NADH + H+ (R00342, EC 1.1.1.37). Catalysed by malate dehydrogenase: mdh (RLCC275e_20395).
Step 5: (S)-Malate <=> Fumarate. (S)-Malate <=> Fumarate + H2O (R01082, EC 4.2.1.2). Catalysed by fumarate hydratase, class I: RLCC275e_11450; fumarate hydratase, class II: fumC (RLCC275e_11440).
Step 6: Fumarate <=> Succinate. Quinone + Succinate <=> Hydroquinone + Fumarate (R02164, EC 1.3.5.1). Catalysed by succinate dehydrogenase flavoprotein subunit: RLCC275e_20415; succinate dehydrogenase iron-sulfur subunit: RLCC275e_20410; succinate dehydrogenase cytochrome b subunit: sdhC (RLCC275e_20425); succinate dehydrogenase membrane anchor subunit: sdhD (RLCC275e_20420).
Step 7: Succinate => Succinyl-CoA. ATP + Succinate + CoA <=> ADP + Orthophosphate + Succinyl-CoA (R00405, EC 6.2.1.5). Catalysed by succinyl-CoA synthetase alpha subunit: sucD (RLCC275e_20380); succinyl-CoA synthetase beta subunit: sucC (RLCC275e_20390).
Step 8: Succinyl-CoA => 2-Oxoglutarate. Reaction R01197. No gene is listed for this step.
Step 9: 2-Oxoglutarate => Isocitrate. Isocitrate + NADP+ <=> 2-Oxoglutarate + CO2 + NADPH + H+ (R00267, EC 1.1.1.42). Catalysed by isocitrate dehydrogenase: RLCC275e_11090, RLCC275e_33320.
Step 10: Isocitrate => cis-Aconitate. Isocitrate <=> cis-Aconitate + H2O (R01900, EC 4.2.1.3). Catalysed by aconitate hydratase: acnA (RLCC275e_20880).
Step 11: cis-Aconitate => Citrate. Citrate <=> cis-Aconitate + H2O (R01325, EC 4.2.1.3). Catalysed by aconitate hydratase: acnA.
Step 12: Citrate => (3S)-Citryl-CoA. Reaction R01322. No gene is listed for this step.
Step 13: (3S)-Citryl-CoA => Oxaloacetate + Acetyl-CoA. Reaction R00354. No gene is listed for this step.

Further reactions:
- Acetyl-CoA => Malonyl-CoA. ATP + Acetyl-CoA + HCO3- <=> ADP + Orthophosphate + Malonyl-CoA (R00742, EC 6.4.1.2). Catalysed by acetyl-CoA carboxylase, biotin carboxylase subunit: accC (RLCC275e_08855), accC (RLCC275e_32825); acetyl-CoA carboxylase carboxyl transferase subunit alpha: RLCC275e_19960; acetyl-CoA carboxylase carboxyl transferase subunit beta: RLCC275e_22000; acetyl-CoA carboxylase biotin carboxyl carrier protein: RLCC275e_08860, RLCC275e_32830.
- (S)-Methylmalonyl-CoA => (R)-Methylmalonyl-CoA. (R)-Methylmalonyl-CoA <=> (S)-Methylmalonyl-CoA (R02765, EC 5.1.99.1). Catalysed by methylmalonyl-CoA/ethylmalonyl-CoA epimerase: mce (RLCC275e_06945).
- (R)-Methylmalonyl-CoA <=> Succinyl-CoA (R00833, EC 5.4.99.2). Catalysed by methylmalonyl-CoA mutase: scpA (RLCC275e_30730).
- Acetoacetyl-CoA => Acetyl-CoA. 2 Acetyl-CoA <=> CoA + Acetoacetyl-CoA (R00238, EC 2.3.1.9). Catalysed by acetyl-CoA C-acetyltransferase: RLCC275e_01070, RLCC275e_21330, RLCC275e_25115, RLCC275e_32205.
- Formate + Tetrahydrofolate => 10-Formyltetrahydrofolate. Tetrahydrofolate + Formate + ATP <=> ADP + Orthophosphate + 10-Formyltetrahydrofolate (R00943, EC 6.3.4.3). Catalysed by formate--tetrahydrofolate ligase: RLCC275e_15950.
- 10-Formyltetrahydrofolate => 5,10-Methenyltetrahydrofolate. 5,10-Methenyltetrahydrofolate + H2O <=> 10-Formyltetrahydrofolate + H+ (R01655, EC 3.5.4.9). Catalysed by methylenetetrahydrofolate dehydrogenase (NADP+) / methenyltetrahydrofolate cyclohydrolase: folD (RLCC275e_01825).
- 5,10-Methenyltetrahydrofolate => 5,10-Methylenetetrahydrofolate. 5,10-Methylenetetrahydrofolate + NADP+ <=> 5,10-Methenyltetrahydrofolate + NADPH (R01220, EC 1.5.1.5). Catalysed by methylenetetrahydrofolate dehydrogenase (NADP+) / methenyltetrahydrofolate cyclohydrolase: folD.
- 5,10-Methylenetetrahydrofolate => 5-Methyltetrahydrofolate. 5-Methyltetrahydrofolate + NAD+ <=> 5,10-Methylenetetrahydrofolate + NADH + H+ (R07168, EC 1.5.1.54). Catalysed by methylenetetrahydrofolate reductase (NADH): metF (RLCC275e_14535).
- Acetyl phosphate <=> Acetate. ATP + Acetate <=> ADP + Acetyl phosphate (R00315, EC 2.7.2.1). Catalysed by acetate kinase: RLCC275e_17780.
- Acetate => Acetyl-CoA. ATP + Acetate + CoA <=> AMP + Diphosphate + Acetyl-CoA (R00235, EC 6.2.1.1). Catalysed by acetyl-CoA synthetase: RLCC275e_19675, acs (RLCC275e_21805).

Name of this pathway: Carbon fixation pathways in prokaryotes - Rhizobium brockwellii
KEGG pathway rbw00720
Class: Metabolism > Energy metabolism

Carbon fixation is an important pathway for autotrophs living in various environments. Plants and cyanobacteria fix CO2 as organic compounds using solar energy mainly by the reductive pentose phosphate cycle (also called Calvin cycle, Calvin-Benson cycle, or Calvin-Benson-Bassham cycle). There are, at least, five additional carbon fixation pathways known to exist in autotrophic bacteria and archaea, which differ in reducing compounds, energy source, and oxygen sensitivity of enzymes. (i) The reductive citric acid cycle (Arnon-Buchanan cycle) is found in microaerophiles and anaerobes, such as green sulfur bacteria. In one complete turn of this cycle, four molecules of CO2 are fixed by the enzymes that are sensitive to oxygen, resulting in the production of one molecule of oxaloacetate, which is itself an intermediate of the cycle. (ii) The reductive acetyl-CoA pathway (Wood-Ljungdahl pathway) is found in strictly anaerobic bacteria and archaea (Proteobacteria, Planctomycetes, Spirochaetes, and Euryarchaeota), some of which are methane-forming. A bifunctional enzyme, carbon monoxide dehydrogenase/acetyl-CoA synthase, catalyzes the reactions from CO2 to CO and from CO2 to a methyl group, and then to generate acetyl-CoA. (iii) The 3-hydroxypropionate bicycle is found in some green non-sulphur bacteria of the family Chloroflexaceae. In one complete turn of this bicycle, three molecules of bicarbonate are converted into one molecule of pyruvate. In addition, this bicycle provides the secondary benefit of useful intermediates for biosynthesis: acetyl-CoA, glyoxylate, and succinyl-CoA. (iv) The hydroxypropionate-hydroxybutyrate cycle is found in aerobic Crenarchaeota, Acidianus, Metallosphaera, and Sulfolobales. Some of the intermediates and the carboxylation reactions are the same as in the 3-hydroxypropionate bicycle. One complete turn of this cycle generates two molecules of acetyl-CoA, one of which is reutilized in the the cycle and the other is removed for cell material biosynthesis. (v) The dicarboxylate-hydroxybutyrate cycle was named after its intermediates: succinate (a kind of dicarboxylate) and hydroxybutyrate. This cycle has been found only in Ignicoccus hospitals, a strictly anaerobic hyperthermophilic archaea. Recent genome study suggests that this cycle may exist in Desulfurococcales (to which Ignicoccus belongs) and Thermoproteales (a taxon close to the origin of archaea). The first half of the cycle, from acetyl-CoA to succinate-CoA, corresponds to the reductive citric acid cycle and the latter half of the cycle, from succinate-CoA to two molecules of acetyl-CoA, corresponds to the hydroxypropionate-hydroxybutyrate cycle.
